Organism: Sequoiadendron giganteum
Source: MapMan bin assignment (PLAZA 5.0)

Genes assigned to this bin (1):
- SEGI_26962

MapMan bin: Carbohydrate metabolism > gluconeogenesis > pyruvate orthophosphate dikinase activity > regulatory pyruvate orthophosphate dikinase kinase
Identifier: 3.10.2.2
Parent bin: Carbohydrate metabolism > gluconeogenesis > pyruvate orthophosphate dikinase activity
